# Chlorocyclohexane and chlorobenzene degradation - Pseudomonas fulva
KEGG pathway pfv00361
Organism: Pseudomonas fulva (Prokaryotes > Bacteria > other Gammaproteobacteria > Pseudomonas)
Projected from a reference pathway through KEGG orthologs, so not all of it need apply to this organism.
Class: Metabolism > Xenobiotics biodegradation and metabolism

[Reactions]
2,5-Dichloro-carboxymethylenebut-2-en-4-olide => 2,5-Dichloro-4-oxohex-2-enedioate. 2,5-Dichloro-carboxymethylenebut-2-en-4-olide + H2O <=> 2,5-Dichloro-4-oxohex-2-enedioate (R06835, EC 3.1.1.45). Catalysed by carboxymethylenebutenolidase: Psefu_0745.
cis-2-Chloro-4-carboxymethylenebut-2-en-1,4-olide => 2-Chloromaleylacetate. cis-2-Chloro-4-carboxymethylenebut-2-en-1,4-olide + H2O <=> 2-Chloromaleylacetate (R05511, EC 3.1.1.45). Catalysed by carboxymethylenebutenolidase: Psefu_0745.
trans-4-Carboxymethylenebut-2-en-4-olide => 2-Maleylacetate. trans-4-Carboxymethylenebut-2-en-4-olide + H2O <=> 2-Maleylacetate (R06838, EC 3.1.1.45). Catalysed by carboxymethylenebutenolidase: Psefu_0745.
4-Chlorocatechol => 3-Chloro-cis,cis-muconate. 4-Chlorocatechol + Oxygen <=> 3-Chloro-cis,cis-muconate (R04258, EC 1.13.11.1). Catalysed by catechol 1,2-dioxygenase: Psefu_2033.
cis-4-Carboxymethylenebut-2-en-4-olide => 2-Maleylacetate. cis-4-Carboxymethylenebut-2-en-4-olide + H2O <=> 2-Maleylacetate (R03893, EC 3.1.1.45). Catalysed by carboxymethylenebutenolidase: Psefu_0745.
3-Chloro-cis,cis-muconate => Protoanemonin. 3-Chloro-cis,cis-muconate <=> Protoanemonin + Hydrochloric acid + CO2 (R05390, EC 5.5.1.1). Catalysed by muconate cycloisomerase: Psefu_2031.
Protoanemonin => cis-Acetylacrylate. Protoanemonin + H2O <=> cis-Acetylacrylate (R05510, EC 3.1.1.45). Catalysed by carboxymethylenebutenolidase: Psefu_0745.
Tetrachlorocatechol => Tetrachloro-cis,cis-muconate. Tetrachlorocatechol + Oxygen <=> Tetrachloro-cis,cis-muconate (R09134, EC 1.13.11.1). Catalysed by catechol 1,2-dioxygenase: Psefu_2033.
2,3,5-Trichlorodienelactone => 2,3,5-Trichloromaleylacetate. 2,3,5-Trichlorodienelactone + H2O <=> 2,3,5-Trichloromaleylacetate (R09136, EC 3.1.1.45). Catalysed by carboxymethylenebutenolidase: Psefu_0745.

[Compounds on the reference map, across all species]
CO2; Succinate; Catechol; Phenol; Glycolate; Hydroquinone; 2-Hydroxymuconate semialdehyde; Benzene; 4-Chlorophenol; 2-Maleylacetate; 4-Chlorocatechol; Pentachlorophenol; 2,4-Dichlorophenol; Benzene-1,2,4-triol; 3,5-Dichlorocatechol; Tetrachlorohydroquinone; 2-Chloro-cis,cis-muconate; 3-Chloro-cis,cis-muconate; 2,4-Dichlorophenoxyacetate; 2,4-Dichloro-cis,cis-muconate; cis-1,2-Dihydrobenzene-1,2-diol; cis-4-Carboxymethylenebut-2-en-4-olide; 2-Chloro-2,5-dihydro-5-oxofuran-2-acetate; cis-2-Chloro-4-carboxymethylenebut-2-en-1,4-olide; trans-2-Chloro-4-carboxymethylenebut-2-en-1,4-olide; 3-Chlorocatechol; 6-Chlorobenzene-1,2,4-triol; 2-Chloromaleylacetate; 1,2,4-Trichlorobenzene; gamma-Pentachlorocyclohexene; 1,3,4,6-Tetrachloro-1,4-cyclohexadiene; 2,4,5-Trichloro-2,5-cyclohexadiene-1-ol; 2,5-Dichloro-2,5-cyclohexadiene-1,4-diol; 2,5-Dichlorohydroquinone; Chlorohydroquinone; 2,5-Dichlorophenol; cis,cis-4-Hydroxymuconic semialdehyde; Chloroacetic acid; beta-1,2,3,4,5,6-Hexachlorocyclohexane; delta-3,4,5,6-Tetrachlorocyclohexene; Chlorobenzene; Lindane; 4-Chlorophenoxyacetate; 5-Chloro-2-hydroxymuconic semialdehyde; Protoanemonin; cis-Acetylacrylate; 1,4-Dichlorobenzene; 3,6-Dichloro-cis-1,2-dihydroxycyclohexa-3,5-diene; 3,6-Dichlorocatechol; 2,5-Dichloro-cis,cis-muconate; 2,6-Dichlorophenol; 2,6-Dichlorohydroquinone; 2,4,6-Trichlorophenol; 2,3,6-Trichlorohydroquinone; 2,4,5-Trichlorophenoxyacetic acid; 2,4,5-Trichlorophenol; 5-Chloro-1,2,4-trihydroxybenzene; 2-Hydroxy-1,4-benzoquinone; 5,6-Dichloro-1,3-cyclohexadiene; 3,4,6-Trichlorocatechol; 3,4,6-Trichloro-cis-1,2-dihydroxycyclohexa-3,5-diene; 2,3,5-Trichloro-cis,cis-muconate; 2,5-Dichloro-carboxymethylenebut-2-en-4-olide; 2,5-Dichloro-4-oxohex-2-enedioate; 2-Chloro-3-oxoadipate; 3-Chloro-cis-1,2-dihydroxycyclohexa-3,5-diene; trans-4-Carboxymethylenebut-2-en-4-olide; 2,4-Dichloroaniline; 4-Chloroaniline; beta-2,3,4,5,6-Pentachlorocyclohexanol; beta-2,3,5,6-Tetrachloro-1,4-cyclohexanediol; 3-Chloro-2-hydroxymuconic semialdehyde; 1,2,3,4-Tetrachlorobenzene; cis-Chlorobenzene dihydrodiol; Tetrachlorocatechol; Tetrachloro-cis,cis-muconate; 2,3,5-Trichlorodienelactone; 2,3,5-Trichloromaleylacetate; 2,4-Dichloro-3-oxoadipate; Chloranil; 2,6-Dichloro-p-benzoquinone; 2,5-Dichloro-p-benzoquinone; 5-Chloro-2-hydroxy-p-benzoquinone

[Related pathways]
Citrate cycle (TCA cycle); Benzoate degradation; Glyoxylate and dicarboxylate metabolism
